A KEGG organism pathway
Organism: Bacillus freudenreichii (Prokaryotes > Bacteria > Bacilli > Bacillus)
Genes are placed on KEGG's reference pathway by orthology. The organism may not use every step.

Reactions:
Formamide => Ammonia. Formamide + H2O <=> Formate + Ammonia (R00524, EC 3.5.1.49). Catalysed by formamidase: fmdA (NCTC4823_03624); formamidase: amiF (NCTC4823_03229).
L-Asparagine => L-Aspartate. L-Asparagine + H2O <=> L-Aspartate + Ammonia (R00485, EC 3.5.1.1). Catalysed by L-asparaginase: ansB_1 (NCTC4823_02013), ansB_2 (NCTC4823_03117).
3-Cyano-L-alanine => gamma-Glutamyl-beta-cyanoalanine. 3-Cyano-L-alanine + L-Glutamate <=> gamma-Glutamyl-beta-cyanoalanine + H2O (R03970, EC 2.3.2.2). Catalysed by gamma-glutamyltranspeptidase / glutathione hydrolase: ywrD_1 (NCTC4823_00316), ywrD_2 (NCTC4823_00609), ggt (NCTC4823_03778).
3-Aminopropiononitrile => gamma-Glutamyl-beta-aminopropiononitrile. 3-Aminopropiononitrile + L-Glutamate <=> gamma-Glutamyl-beta-aminopropiononitrile + H2O (R03971, EC 2.3.2.2). Catalysed by gamma-glutamyltranspeptidase / glutathione hydrolase: ywrD_1, ywrD_2, ggt.
Glycine <=> L-Serine. 5,10-Methylenetetrahydrofolate + Glycine + H2O <=> Tetrahydrofolate + L-Serine (R00945, EC 2.1.2.1). Catalysed by glycine hydroxymethyltransferase: glyA_1 (NCTC4823_00448), glyA_2 (NCTC4823_01225).

Name of this pathway: Cyanoamino acid metabolism - Bacillus freudenreichii
KEGG pathway bfd00460
Class: Metabolism > Metabolism of other amino acids
